# Protein modification > phosphorylation > protein aspartate phosphatase superfamily > FCP phosphatase families > subcluster G phosphatase

Organism: Elaeis guineensis
Source: MapMan bin assignment (PLAZA 5.0)

Genes assigned to this bin (1):
- p5.00_sc00238_p0006

Identifier: 18.4.26.1.4
Parent bin: Protein modification > phosphorylation > protein aspartate phosphatase superfamily > FCP phosphatase families
